# Coenzyme metabolism > coenzyme A biosynthesis > phosphopantetheine adenylyl transferase

Organism: Davidia involucrata
Source: MapMan bin assignment (PLAZA 5.0)

Genes assigned to this bin (2):
- Dinv13509
- Dinv39998

Identifier: 7.4.5
Parent bin: Coenzyme metabolism > coenzyme A biosynthesis
